UDP-N-acetyl-alpha-D-glucosamine biosynthesis in Latimeria chalumnae

Class: Nucleotide-sugar biosynthesis. Proteins placed by automatic annotation (unreviewed entries).

Sub-pathway: N-acetyl-alpha-D-glucosamine 1-phosphate from alpha-D-glucosamine 6-phosphate (route I)
Step 1 of 2: glucosamine-phosphate N-acetyltransferase (EC 2.3.1.4). Genes: GNPNAT1 (H3BIM0)
  D-glucosamine 6-phosphate + acetyl-CoA = N-acetyl-D-glucosamine 6-phosphate + CoA + H(+) [RHEA:10292]

Sub-pathway: alpha-D-glucosamine 6-phosphate from D-fructose 6-phosphate
Step 1 of 1: glutamine--fructose-6-phosphate transaminase (isomerizing) (EC 2.6.1.16). Genes: LOC102351964 (H3A6Q5), ENSLACG00000018296.1 (H3BG06)
  D-fructose 6-phosphate + L-glutamine = D-glucosamine 6-phosphate + L-glutamate [RHEA:13237]
